# Steroid hormone biosynthesis - Phoxinus phoxinus (Eurasian minnow)
KEGG pathway pphx00140
Organism: Phoxinus phoxinus (Eurasian minnow)
Derived from the reference map by orthology, which does not show that the pathway is active here.
Only part of this genome's gene assignments is listed here.
Class: Metabolism > Lipid metabolism

Steroid hormones derived from cholesterol are a class of biologically active compounds in vertebrates. The cholesterol side-chain cleavage enzyme CYP11A1 catalyzes conversion of cholesterol, a C27 compound, to the first C21 steroid, pregnenolone, which is converted by a bifunctional enzyme complex to the gestagen hormone, progesterone. Pregnenolone and progesterone are the starting materials for the three groups of steroids: C21 steroids of glucocorticoids and mineralocorticoids, C19 steroids of androgens, and C18 steroids of estrogens. (i) Progesterone is converted by hydroxylations at carbons 21 and 11 to corticosterone, which is further modified by hydroxylation and oxydoreduction at carbon 18 to yield aldosterone, a mineralcorticoid. Cortisol, the main glucocorticoid, is formed from 17alpha-hydroxyprogesterone with 11-deoxycortisol as an intermediate. (ii) Male hormone testosterone is formed from pregnenolone by two pathways, delta5 pathway via dehydroepiandrosterone and delta4 pathway via androstenedione. The enzyme CYP17A1 is responsible for the 17,20 lyase and 17alpha-hydroxylase activities in respective pathways. (iii) Female hormones estrone and estradiol are formed from testosterone and 4-androstene-3,17-dione by oxidative removal of the C19 methyl group and subsequent aromatization of ring A. In addition to these three groups, recent studies show that there is another group, termed neurosteroids, synthesized in the brain rather than the peripheral endocrine gland.

Reactions
Pregnenolone => 3beta-Hydroxypregn-5-en-20-one sulfate. Pregnenolone + Sulfate <=> 3beta-Hydroxypregn-5-en-20-one sulfate + H2O (R08942, EC 3.1.6.2). Catalysed by steryl-sulfatase: sts (307000290).
Pregnenolone => 7alpha-Hydroxypregnenolone. Pregnenolone + NADPH + H+ + Oxygen <=> 7alpha-Hydroxypregnenolone + NADP+ + H2O (R08943, EC 1.14.14.29). Catalysed by 25/26-hydroxycholesterol 7alpha-hydroxylase: cyp7b1 (306999202).
Pregnenolone => 3beta-Hydroxypregn-5-en-20-one sulfate. Pregnenolone + 3'-Phosphoadenylyl sulfate <=> 3beta-Hydroxypregn-5-en-20-one sulfate + Adenosine 3',5'-bisphosphate (R08978, EC 2.8.2.2). Catalysed by alcohol sulfotransferase: LOC306989314 (306989314), LOC306989534 (306989534).
11beta-Hydroxyandrost-4-ene-3,17-dione => 11beta,17beta-Dihydroxy-4-androsten-3-one. 11beta,17beta-Dihydroxy-4-androsten-3-one + NAD+ <=> 11beta-Hydroxyandrost-4-ene-3,17-dione + NADH + H+ (R08945, EC 1.1.1.62). Catalysed by 17beta-estradiol 17-dehydrogenase: hsd17b1 (307006845).
11beta-Hydroxyandrost-4-ene-3,17-dione => 11beta,17beta-Dihydroxy-4-androsten-3-one. 11beta,17beta-Dihydroxy-4-androsten-3-one + NADP+ <=> 11beta-Hydroxyandrost-4-ene-3,17-dione + NADPH + H+ (R08980, EC 1.1.1.62). Catalysed by 17beta-estradiol 17-dehydrogenase: hsd17b1.
Cholesterol => Cholesterol sulfate. Cholesterol + Sulfate <=> Cholesterol sulfate + H2O (R08941, EC 3.1.6.2). Catalysed by steryl-sulfatase: sts.
Cholesterol => Cholesterol sulfate. Cholesterol + 3'-Phosphoadenylyl sulfate <=> Cholesterol sulfate + Adenosine 3',5'-bisphosphate (R08977, EC 2.8.2.2). Catalysed by alcohol sulfotransferase: LOC306989314, LOC306989534.
Dehydroepiandrosterone => Dehydroepiandrosterone sulfate. 3'-Phosphoadenylyl sulfate + Dehydroepiandrosterone <=> Adenosine 3',5'-bisphosphate + Dehydroepiandrosterone sulfate (R03405, EC 2.8.2.2). Catalysed by alcohol sulfotransferase: LOC306989314, LOC306989534.
Dehydroepiandrosterone sulfate => Dehydroepiandrosterone. Dehydroepiandrosterone sulfate + H2O <=> Dehydroepiandrosterone + Sulfate (R03404, EC 3.1.6.2). Catalysed by steryl-sulfatase: sts.
Estradiol-17beta <=> Estrone. Estradiol-17beta + NAD+ <=> Estrone + NADH + H+ (R02352, EC 1.1.1.62). Catalysed by 17beta-estradiol 17-dehydrogenase: hsd17b1.
2-Hydroxyestrone => 2-Methoxyestrone. 2-Hydroxyestrone + S-Adenosyl-L-methionine <=> 2-Methoxyestrone + S-Adenosyl-L-homocysteine (R04762, EC 2.1.1.6). Catalysed by catechol O-methyltransferase: comtb (306990138), tomt (306997703), comta (307011604).
Estradiol-17beta <=> Estrone. Estradiol-17beta + NADP+ <=> Estrone + NADPH + H+ (R02353, EC 1.1.1.62). Catalysed by 17beta-estradiol 17-dehydrogenase: hsd17b1.
2-Hydroxyestradiol => 2-Methoxy-17beta-estradiol. 2-Hydroxyestradiol + S-Adenosyl-L-methionine <=> 2-Methoxy-17beta-estradiol + S-Adenosyl-L-homocysteine (R04764, EC 2.1.1.6). Catalysed by catechol O-methyltransferase: comtb, tomt, comta.
Estriol <=> 16alpha-Hydroxyestrone. Estriol + NAD+ <=> 16alpha-Hydroxyestrone + NADH + H+ (R04681, EC 1.1.1.62). Catalysed by 17beta-estradiol 17-dehydrogenase: hsd17b1.
Estriol <=> 16alpha-Hydroxyestrone. Estriol + NADP+ <=> 16alpha-Hydroxyestrone + NADPH + H+ (R04682, EC 1.1.1.62). Catalysed by 17beta-estradiol 17-dehydrogenase: hsd17b1.
Dehydroepiandrosterone => 7alpha-Hydroxydehydroepiandrosterone. Dehydroepiandrosterone + Oxygen + [Reduced NADPH---hemoprotein reductase] <=> 7alpha-Hydroxydehydroepiandrosterone + [Oxidized NADPH---hemoprotein reductase] + H2O (R08961, EC 1.14.14.23). Catalysed by cholesterol 7alpha-monooxygenase: cyp7a1 (306998395).
